MapMan bin: Vesicle trafficking > anterograde trafficking > Coat protein II (COPII) coatomer machinery > coat protein recruiting > guanyl-nucleotide exchange factor (Sec12)
Species: Marchantia polymorpha
Database: MapMan bin assignment (MapMan store resource 538)
Identifier: 22.1.1.2.2
Parent bin: Vesicle trafficking > anterograde trafficking > Coat protein II (COPII) coatomer machinery > coat protein recruiting

Genes assigned to this bin (2):
- mapoly0068s0040
- mapoly0009s0085
